Glycogen biosynthesis in Limnospira maxima CS-328

Class: Glycan biosynthesis. Proteins placed by automatic annotation (unreviewed entries).

Member: glucose-1-phosphate adenylyltransferase (EC 2.7.7.27). Genes: glgC (AmaxDRAFT_4438, B5W6N9)
  alpha-D-glucose 1-phosphate + ATP + H(+) = ADP-alpha-D-glucose + diphosphate [RHEA:12120]
Member: starch synthase (EC 2.4.1.21). Genes: glgA (AmaxDRAFT_2457, B5W113)
  [(1->4)-alpha-D-glucosyl](n) + ADP-alpha-D-glucose = [(1->4)-alpha-D-glucosyl](n+1) + ADP + H(+) [RHEA:18189]
Other members. Genes: glgB (AmaxDRAFT_1863, B5VZN7)
